IMP biosynthesis via de novo pathway in Paraphotobacterium marinum

Class: Purine metabolism. Proteins placed by automatic annotation (unreviewed entries).

Sub-pathway: IMP from 5-formamido-1-(5-phospho-D-ribosyl)imidazole-4-carboxamide
Step 1 of 1: IMP cyclohydrolase (EC 3.5.4.10); phosphoribosylaminoimidazolecarboxamide formyltransferase (EC 2.1.2.3). Genes: purH (CF386_03965, A0A220VD22)
  IMP + H2O = 5-formamido-1-(5-phospho-D-ribosyl)imidazole-4-carboxamide [RHEA:18445]
  (6R)-10-formyltetrahydrofolate + 5-amino-1-(5-phospho-beta-D-ribosyl)imidazole-4-carboxamide = 5-formamido-1-(5-phospho-D-ribosyl)imidazole-4-carboxamide + (6S)-5,6,7,8-tetrahydrofolate [RHEA:22192]

Sub-pathway: N(1)-(5-phospho-D-ribosyl)glycinamide from 5-phospho-alpha-D-ribose 1-diphosphate
Step 1 of 2: amidophosphoribosyltransferase (EC 2.4.2.14). Genes: purF (CF386_00870, A0A220VBF6)
  5-phospho-beta-D-ribosylamine + L-glutamate + diphosphate = 5-phospho-alpha-D-ribose 1-diphosphate + L-glutamine + H2O [RHEA:14905]
Step 2 of 2: phosphoribosylamine--glycine ligase (EC 6.3.4.13). Genes: purD (CF386_03960, A0A220VCV7)
  5-phospho-beta-D-ribosylamine + glycine + ATP = N(1)-(5-phospho-beta-D-ribosyl)glycinamide + ADP + phosphate + H(+) [RHEA:17453]

Sub-pathway: N(2)-formyl-N(1)-(5-phospho-D-ribosyl)glycinamide from N(1)-(5-phospho-D-ribosyl)glycinamide (10-formyl THF route)
Step 1 of 1: phosphoribosylglycinamide formyltransferase 1 (EC 2.1.2.2). Genes: purN (CF386_01240, A0A220VC55)
  N(1)-(5-phospho-beta-D-ribosyl)glycinamide + (6R)-10-formyltetrahydrofolate = N(2)-formyl-N(1)-(5-phospho-beta-D-ribosyl)glycinamide + (6S)-5,6,7,8-tetrahydrofolate + H(+) [RHEA:15053]

Sub-pathway: N(2)-formyl-N(1)-(5-phospho-D-ribosyl)glycinamide from N(1)-(5-phospho-D-ribosyl)glycinamide (formate route)
Step 1 of 1: phosphoribosylglycinamide formyltransferase 2 (EC 6.3.1.21). Genes: purT (CF386_08435, A0A220VFE9)
  N(1)-(5-phospho-beta-D-ribosyl)glycinamide + formate + ATP = N(2)-formyl-N(1)-(5-phospho-beta-D-ribosyl)glycinamide + ADP + phosphate + H(+) [RHEA:24829]

Sub-pathway: 5-amino-1-(5-phospho-D-ribosyl)imidazole from N(2)-formyl-N(1)-(5-phospho-D-ribosyl)glycinamide
Step 1 of 2: phosphoribosylformylglycinamidine synthase (EC 6.3.5.3). Genes: purL (CF386_05270, A0A220VE03)
  N(2)-formyl-N(1)-(5-phospho-beta-D-ribosyl)glycinamide + L-glutamine + ATP + H2O = 2-formamido-N(1)-(5-O-phospho-beta-D-ribosyl)acetamidine + L-glutamate + ADP + phosphate + H(+) [RHEA:17129]
Step 2 of 2: phosphoribosylformylglycinamidine cyclo-ligase (EC 6.3.3.1). Genes: purM (CF386_01235, A0A220VEI1)
  2-formamido-N(1)-(5-O-phospho-beta-D-ribosyl)acetamidine + ATP = 5-amino-1-(5-phospho-beta-D-ribosyl)imidazole + ADP + phosphate + H(+) [RHEA:23032]

Sub-pathway: 5-amino-1-(5-phospho-D-ribosyl)imidazole-4-carboxylate from 5-amino-1-(5-phospho-D-ribosyl)imidazole (N5-CAIR route)
Step 2 of 2: 5-(carboxyamino)imidazole ribonucleotide mutase (EC 5.4.99.18). Genes: purE (CF386_03115, A0A220VCY5)
  5-carboxyamino-1-(5-phospho-D-ribosyl)imidazole + H(+) = 5-amino-1-(5-phospho-D-ribosyl)imidazole-4-carboxylate [RHEA:13193]

Sub-pathway: 5-amino-1-(5-phospho-D-ribosyl)imidazole-4-carboxamide from 5-amino-1-(5-phospho-D-ribosyl)imidazole-4-carboxylate
Step 2 of 2: adenylosuccinate lyase (EC 4.3.2.2). Genes: CF386_00615 (A0A220VBA2)
  N(6)-(1,2-dicarboxyethyl)-AMP = fumarate + AMP [RHEA:16853]
  (2S)-2-[5-amino-1-(5-phospho-beta-D-ribosyl)imidazole-4-carboxamido]succinate = 5-amino-1-(5-phospho-beta-D-ribosyl)imidazole-4-carboxamide + fumarate [RHEA:23920]
